Bacillus paralicheniformis PRO109
=================================

Carbohydrate-active enzymes of this genome, by CAZy family (locus or protein name [GenBank protein]).
Taxonomy ID: 1648923
Lineage: cellular organisms; Bacteria; Bacillati; Bacillota; Bacilli; Caryophanales; Bacillaceae; Bacillus; Bacillus subtilis group
Glycoside Hydrolases (GH) in 71 proteins; GlycosylTransferases (GT) in 49 proteins; Polysaccharide Lyases (PL) in 8 proteins; Carbohydrate Esterases (CE) in 14 proteins; Carbohydrate-Binding Modules (CBM) in 29 proteins

GH1
  P5637_20175 [WEZ23658.1]
  P5637_17115 [WEZ23132.1]
  P5637_17240 [WEZ23156.1]
  P5637_09030 [WEZ25888.1]
  P5637_17320 [WEZ23171.1]
  P5637_22150 (fragment) [XRL52282.1]
GH3
  P5637_19200 [WEZ23483.1]
GH3+CBM92+CBM6
  P5637_14265 [WEZ22616.1]
GH4
  P5637_19915 [WEZ23609.1]
  P5637_22760 (GlvA) [WEZ24119.1]
  P5637_01185 [WEZ24499.1]
  P5637_16785 [XRL52223.1]
GH5
  P5637_04430 [WEZ25075.2]
GH5+CBM3
  P5637_05575 [WEZ26471.1]
GH8
  P5637_01720 [WEZ24594.1]
GH9+CBM3
  P5637_04420 [WEZ25073.1]
GH11
  P5637_21255 [WEZ23850.1]
GH12
  P5637_12845 [WEZ22356.1]
GH13
  P5637_21735 [WEZ23933.1]
  P5637_22470 (TreC) [WEZ24065.1]
  P5637_12830 [WEZ22353.1]
  P5637_21690 (AmyS) [WEZ23925.1]
GH16
  P5637_11650 [WEZ26357.1]
GH18
  P5637_19935 [WEZ23613.1]
  P5637_22410 [WEZ24053.1]
GH18+CBM5
  P5637_19930 [WEZ23612.2]
GH23
  P5637_21195 [WEZ23840.2]
  P5637_06225 [WEZ25386.1]
  P5637_07555 [XRL52294.1]
  P5637_01775 [XRL52257.1]
GH25+CBM50+CBM50
  P5637_00045 [WEZ24288.1]
GH26
  P5637_22085 [WEZ23995.1]
GH28
  P5637_14105 [WEZ22587.1]
GH30
  P5637_14455 [WEZ26577.1]
GH31
  P5637_05735 [WEZ25298.1]
  P5637_14260 (YicI) [WEZ22615.1]
GH32
  P5637_14835 [WEZ22723.1]
  P5637_16435 [WEZ23009.1]
  P5637_17145 [WEZ23138.1]
GH32+CBM66
  P5637_10510 [WEZ26143.1]
GH33
  P5637_14050 [WEZ22576.1]
GH42
  P5637_02475 [WEZ24725.1]
  P5637_17615 [WEZ23225.1]
  P5637_20460 [WEZ23713.1]
GH43
  P5637_11485 [WEZ26548.2]
  P5637_17340 [WEZ26617.2]
  P5637_02005 [WEZ26421.2]
GH43+CBM6
  P5637_14460 [WEZ22653.1]
GH43+CBM91
  P5637_22800 [WEZ24126.1]
  P5637_10490 (XynB) [WEZ26141.1]
  P5637_22805 [WEZ24127.1]
GH48
  P5637_04425 [WEZ25074.1]
GH51
  P5637_11445 [WEZ26322.1]
GH53
  P5637_17610 [WEZ23224.1]
GH65
  P5637_21730 [WEZ23932.1]
GH68
  P5637_14830 [WEZ22722.1]
GH73
  P5637_15400 [WEZ22822.1]
  P5637_15440 [WEZ22829.1]
  P5637_00010 [WEZ24281.1]
  P5637_12965 [WEZ22377.1]
GH105
  P5637_02425 [WEZ24716.1]
  P5637_12135 [WEZ22245.1]
GH126
  P5637_17385 [WEZ26618.2]
GH171
  P5637_19195 [WEZ23482.1]
GHnc
  P5637_02275 [WEZ24691.1]
GHnc+GHnc
  P5637_23720 [WEZ24279.1]
GT1
  P5637_22675 [WEZ24103.1]
  P5637_20870 [WEZ23789.1]
  P5637_04770 (YjiC) [WEZ25134.1]
GT2
  P5637_05985 [WEZ25343.1]
  P5637_14720 [WEZ22700.1]
  P5637_14745 [WEZ22705.1]
  P5637_17195 [WEZ26615.2]
  P5637_15295 [WEZ22805.1]
  P5637_22525 [WEZ24076.1]
  P5637_17400 [WEZ23185.1]
  P5637_22895 [WEZ24142.1]
  P5637_16420 [WEZ23006.1]
  P5637_14730 [WEZ22702.1]
  P5637_17045 [WEZ23119.1]
  P5637_15410 [WEZ22824.1]
GT4
  P5637_15385 [WEZ22820.1]
  P5637_12275 [WEZ22273.1]
  P5637_15435 [WEZ22828.1]
  P5637_14740 [WEZ22704.1]
  P5637_05810 [WEZ25311.1]
  P5637_09560 [WEZ25984.1]
  P5637_15375 [WEZ22818.1]
  P5637_14750 [WEZ22706.1]
  P5637_15430 [WEZ22827.1]
  P5637_08125 (BshA) [WEZ25725.1]
  P5637_15290 [WEZ22804.1]
  P5637_06245 [WEZ25390.1]
  P5637_15320 [WEZ22809.1]
GT4+GT2
  P5637_22520 [WEZ24075.1]
GT5
  P5637_12450 (GlgA) [WEZ22305.1]
GT8
  P5637_16660 [WEZ23050.1]
GT26
  P5637_15365 [WEZ26589.1]
GT28
  P5637_03730 (MurG) [WEZ24951.1]
  P5637_12765 [WEZ22340.1]
  P5637_07850 [WEZ25678.1]
GT35
  P5637_12445 [WEZ22304.1]
GT51
  P5637_08055 [WEZ25713.1]
  P5637_13220 [WEZ22425.2]
  P5637_16250 [WEZ22975.1]
  P5637_00920 [WEZ24453.1]
GT119
  P5637_16485 [WEZ23019.1]
  P5637_21665 (FtsW) [WEZ23920.1]
  P5637_21660 (RodA) [WEZ23919.1]
  P5637_16490 [WEZ23020.1]
  P5637_03540 [WEZ24915.1]
  P5637_03725 (SpovE) [WEZ24950.1]
GT122
  P5637_14735 [WEZ22703.1]
GTnc
  P5637_22515 [WEZ24074.1]
PL1
  P5637_02590 [WEZ24743.1]
  P5637_11600 [WEZ26550.1]
  P5637_16935 [WEZ23099.1]
PL3
  P5637_15000 [WEZ26581.2]
PL9
  P5637_05630 [WEZ25285.1]
PL11
  P5637_02460 [WEZ24722.1]
  P5637_02450 [WEZ26429.1]
PL26
  P5637_02480 [XRL52262.1]
CE4
  P5637_00650 [WEZ24402.1]
  P5637_08465 [WEZ25788.1]
  P5637_04500 [WEZ26456.2]
  P5637_21685 [WEZ23924.1]
  P5637_22625 (PdaA) [WEZ26675.1]
  P5637_19140 (PdaB) [WEZ23477.1]
CE7
  P5637_20135 [WEZ23650.1]
CE8
  P5637_14030 [WEZ22573.1]
CE9
  P5637_17920 (NagA) [WEZ23280.1]
CE12
  P5637_02435 [WEZ24718.1]
  P5637_16855 [WEZ23084.2]
  P5637_02470 [WEZ24724.1]
  P5637_02455 [WEZ24721.1]
CE14
  P5637_08130 (Bshb1) [WEZ26505.2]
CBM34+GH13
  P5637_21705 [WEZ23927.1]
CBM48+GH13
  P5637_12465 (GlgB) [WEZ22308.1]
CBM50
  P5637_02280 [WEZ24692.1]
  P5637_23490 [WEZ24235.1]
  P5637_08410 [WEZ25777.2]
  P5637_10970 (SafA) [WEZ26230.1]
  P5637_11120 [WEZ26258.1]
  P5637_03125 [WEZ24837.1]
CBM50+CBM50
  P5637_06275 [WEZ25396.1]
  P5637_00490 [WEZ24371.1]
  P5637_02125 [WEZ24663.1]
  P5637_08445 [WEZ25784.1]
CBM50+CBM50+CBM50+CBM50
  P5637_06570 [WEZ25447.1]
CBM50+CBM50+GH18
  P5637_18205 [WEZ23328.1]
  P5637_04790 [WEZ25138.1]
CBM63
  P5637_06605 [WEZ25454.1]
CBM68+CBM48+GH13
  P5637_12015 (PulA) (fragment) [WEZ22223.2]